A KEGG organism pathway
Organism: Rugosibacter aromaticivorans (Prokaryotes > Bacteria > Betaproteobacteria > Rugosibacter)
Projected from a reference pathway through KEGG orthologs, so not all of it need apply to this organism.

[Reactions]
UDP-alpha-D-galactose <=> UDP-glucose. UDP-glucose <=> UDP-alpha-D-galactose (R00291, EC 5.1.3.2). Catalysed by UDP-glucose 4-epimerase: PG1C_10900.
D-Tagatose 6-phosphate <=> D-Tagatose 1,6-bisphosphate. D-Tagatose 6-phosphate + ATP <=> D-Tagatose 1,6-bisphosphate + ADP (R03236, EC 2.7.1.11). Catalysed by ATP-dependent phosphofructokinase / diphosphate-dependent phosphofructokinase: PG1C_08430.
alpha-D-Glucose <=> alpha-D-Glucose 6-phosphate. ATP + alpha-D-Glucose <=> ADP + alpha-D-Glucose 6-phosphate (R01786, EC 2.7.1.2). Catalysed by glucokinase: PG1C_06000.
D-Glucose 1-phosphate <=> UDP-glucose. UTP + D-Glucose 1-phosphate <=> Diphosphate + UDP-glucose (R00289, EC 2.7.7.9). Catalysed by UTP--glucose-1-phosphate uridylyltransferase: PG1C_04500.
D-Glucose 1-phosphate <=> alpha-D-Glucose 6-phosphate (R00959, EC 5.4.2.2). Catalysed by phosphoglucomutase: PG1C_13865; phosphomannomutase / phosphoglucomutase: PG1C_13465.

The pathway described above: Galactose metabolism - Rugosibacter aromaticivorans
KEGG pathway rbu00052
Class: Metabolism > Carbohydrate metabolism
